# Phototransduction - Molossus molossus (Pallas's mastiff bat)
KEGG pathway mmf04744
Organism: Molossus molossus (Pallas's mastiff bat) (Eukaryotes > Animals > Mammals > Chiroptera)
Genes are placed on KEGG's reference pathway by orthology. The organism may not use every step.
Class: Organismal Systems > Sensory system

Phototransduction is a biochemical process by which the photoreceptor cells generate electrical signals in response to captured photons. The vertebrate cascade starts with the absorption of photons by the photoreceptive pigments, the rhodopsins, which consist of a membrane embedded chromophore, 11-cis-retinal, and a G-protein-coupled receptor, opsin. The photon isomerizes 11-cis-retinal to all-trans-retinal which induces a structural change that activates the opsin. This triggers hydrolysis of cGMP by activating a transducinphosphodiesterase 6 (PDE6) cascade, which results in closure of the cGMP-gated cation channels (CNG) in the plasma membrane and membrane hyperpolarization. The hyperpolarization of the membrane potential of the photoreceptor cell modulates the release of neurotransmitters to downstream cells. Recovery from light involves the deactivation of the light- activated intermediates: photolyzed rhodopsin is phosphorylated by rhodopsin kinase (RK) and subsequently capped off by arrestin; GTP-binding transducin alpha subunit deactivates through a process that is stimulated by RGS9.

[Interactions and regulation (reference wiring, genes placed by orthology)]
- Key: -> activation, -| inhibition, => induced expression, =| repressed expression, --- binding, -+- dissociation, ..> indirect effect, -/- lost interaction, ... state change.
- Calcium cation --- GUCA1B/GUCA1C/118621280 [GUCA1]
- GUCA1B/GUCA1C/118621280 [GUCA1] -| GUCY2D/GUCY2F/118627780 [GUCY2D_E]
- GUCY2D/GUCY2F/118627780 [GUCY2D_E] -> 3',5'-Cyclic GMP
- RCVRN -| GRK7/GRK1
- RCVRN --- Calcium cation
- Calcium cation --- CALML4 group (CALML4, CALM1, CALML6, CALM2, CALM3, 118640095 [CALM], 118619605 [CALM], 118627560 [CALM], 118628169 [CALM], 118636313 [CALM], 118631897 [CALM])
- CALML4 group -| CNGA1/CNGB1
- 3',5'-Cyclic GMP --- CNGA1/CNGB1
- RCVRN -+- Calcium cation
- GRK7/GRK1 -| RHO (phosphorylation)
- RHO -> GNAT1 group (GNAT1, GNAT2, GNB1, GNGT1)
- GNAT1 group -> PDE6A/PDE6B/PDE6G
- RGS9 -| GNAT1 group
- Magnesium cation --- GUCA1B/GUCA1C/118621280 [GUCA1]
- GUCA1B/GUCA1C/118621280 [GUCA1] -> GUCY2D/GUCY2F/118627780 [GUCY2D_E]
- RHO --- 11-cis-Retinal
- Retinal --- RHO
- 3',5'-Cyclic GMP -+- CNGA1/CNGB1

[Genes]
- RHO (118633023): rhodopsin [K04250]
- GRK7 (118633542): LOW QUALITY PROTEIN: rhodopsin kinase GRK7 [K00909; EC 2.7.11.14]
- GRK1 (118622775): rhodopsin kinase GRK1 [K00909; EC 2.7.11.14]
- RCVRN (118635077): recoverin [K13764]
- GNAT1 (118633305): guanine nucleotide-binding protein G(t) subunit alpha-1 [K04631]
- GNAT2 (118637977): guanine nucleotide-binding protein G(t) subunit alpha-2 [K04631]
- GNB1 (118643409): guanine nucleotide-binding protein G(I)/G(S)/G(T) subunit beta-1 [K04536]
- GNGT1 (118620007): guanine nucleotide-binding protein G(T) subunit gamma-T1 [K04548]
- RGS9 (118634062): regulator of G-protein signaling 9 isoform X1 [K13765]
- PDE6A (118615232): rod cGMP-specific 3',5'-cyclic phosphodiesterase subunit alpha [K08718; EC 3.1.4.35]
- PDE6B (118642399): rod cGMP-specific 3',5'-cyclic phosphodiesterase subunit beta [K13756; EC 3.1.4.35]
- PDE6G (118634279): retinal rod rhodopsin-sensitive cGMP 3',5'-cyclic phosphodiesterase subunit gamma [K13759]
- GUCY2D (118634460): retinal guanylyl cyclase 1 [K12321; EC 4.6.1.2]
- 118627780: guanylate cyclase D-like [K12321; EC 4.6.1.2]
- GUCY2F (118635267): LOW QUALITY PROTEIN: retinal guanylyl cyclase 2 [K12322; EC 4.6.1.2]
- 118621280: guanylyl cyclase-activating protein 1 [K08328]
- GUCA1B (118621736): guanylyl cyclase-activating protein 2 [K08328]
- GUCA1C (118616980): guanylyl cyclase-activating protein 3 [K08328]
- SLC24A1 (118628025): sodium/potassium/calcium exchanger 1 isoform X1 [K13749]
- 118640095: calmodulin-like [K02183]
- CALML4 (118640172): LOW QUALITY PROTEIN: calmodulin-like protein 4 [K02183]
- CALM1 (118617946): calmodulin-1 [K02183]
- 118619605: calmodulin-1 [K02183]
- 118627560: calmodulin-like [K02183]
- 118628169: calmodulin-1-like [K02183]
- 118636313: calmodulin-1-like [K02183]
- CALML6 (118643424): calmodulin-like protein 6 [K02183]
- CALM2 (118630484): calmodulin-2 [K02183]
- CALM3 (118638252): calmodulin-3 [K02183]
- 118631897: calmodulin-like protein 3 [K02183]
- CNGA1 (118640526): cGMP-gated cation channel alpha-1 [K04948]
- CNGB1 (118639123): cyclic nucleotide-gated cation channel beta-1 [K04952]

[Compounds on the reference map, across all species]
Calcium cation; GMP; Potassium cation; Magnesium cation; Retinal; 3',5'-Cyclic GMP; Sodium cation; 11-cis-Retinal

[Related pathways]
- Retinol metabolism
